# Protein modification > glycosylation > N-linked glycosylation > dolichol-phosphate-linked oligosaccharide precursor assembly > alpha-1,3-mannosyltransferase (ALG3)

Organism: Elaeis guineensis
Source: MapMan bin assignment (PLAZA 5.0)

Genes assigned to this bin (1):
- p5.00_sc00044_p0112

Identifier: 18.1.1.4.7
Parent bin: Protein modification > glycosylation > N-linked glycosylation > dolichol-phosphate-linked oligosaccharide precursor assembly
